GPR37: predicted functional interactions
Reactome functional interaction network. Organism: Homo sapiens.

GPR37 has a predicted functional interaction (classifier score) with HTR2C (0.92).